Organism: Spathaspora passalidarum NRRL Y-27907. Proteins placed by automatic annotation (unreviewed entries).

Member: thymidylate synthase (EC 2.1.1.45). Genes: SPAPADRAFT_60649 (G3ALR6)
  dUMP + (6R)-5,10-methylene-5,6,7,8-tetrahydrofolate = 7,8-dihydrofolate + dTMP [RHEA:12104]

Pathway: dTTP biosynthesis (pyrimidine metabolism) in Spathaspora passalidarum NRRL Y-27907.
